Solute transport > porins > outer membrane porin (OEP23)
Chenopodium quinoa, MapMan bin assignment (PLAZA 5.0)

Identifier: 24.4.3
Parent bin: Solute transport > porins

Genes assigned to this bin (2):
- AUR62017739
- LOC110716315 (UPF0548 protein At2g17695-like)
